Regulon: M569_16997 targets
Species: Genlisea aurea
Database: PlantRegMap
Method: promoter scan with the factor's binding motif, no further support

Genes with the motif in their promoter (55):
M569_00861, M569_00670, M569_14970, M569_10453, M569_13036, M569_07835, M569_07049, M569_06586, M569_15527, M569_11904, M569_14165, M569_00602, M569_07317, M569_06540, M569_17015, M569_09032, M569_15009, M569_03641, M569_05000, M569_12182, M569_03552, M569_04582, M569_01650, M569_03468, M569_07954,
M569_06691, M569_00469, M569_08575, M569_12394, M569_03135, M569_03847, M569_11887, M569_02972, M569_15187, M569_07853, M569_06543, M569_02494, M569_11779, M569_00165, M569_15616, M569_04045, M569_11452, M569_05481, M569_17140, M569_07952, M569_05482, M569_07045, M569_09663, M569_00347, M569_01656,
M569_00476, M569_12566, M569_12184, M569_07789, M569_09901
